A KEGG organism pathway
Organism: Carassius gibelio (silver crucian carp) (Eukaryotes > Animals > Fishes > Cypriniformes)
The steps and any description are KEGG's general ones. This genome's genes are matched to them by orthology.

Reactions:
* 1-Methylxanthine => 1-Methyluric acid. 1-Methylxanthine + H2O + Oxygen <=> 1-Methyluric acid + Hydrogen peroxide (R07942, EC 1.17.3.2). Catalysed by xanthine dehydrogenase/oxidase: 127933610, 127976496.
* 1,3,7-Trimethyluric acid => 3,6,8-Trimethylallantoin. 1,3,7-Trimethyluric acid + Oxygen + 2 H2O <=> 3,6,8-Trimethylallantoin + CO2 + Hydrogen peroxide (R07981, EC 1.7.3.3). Catalysed by urate oxidase: uox (128022626).
* 1,7-Dimethylxanthine <=> 5-Acetylamino-6-formylamino-3-methyluracil (R07940, EC 2.3.1.5). Catalysed by arylamine N-acetyltransferase: 127962690, 127962693, 127934489, 127949349, 127977538.
* 1,7-Dimethylxanthine => 1,7-Dimethyluric acid. 1,7-Dimethylxanthine + Oxygen + H2O <=> 1,7-Dimethyluric acid + Hydrogen peroxide (R07977, EC 1.17.3.2). Catalysed by xanthine dehydrogenase/oxidase: 127933610, 127976496.
* Theobromine => 3,7-Dimethyluric acid. Theobromine + H2O + Oxygen <=> 3,7-Dimethyluric acid + Hydrogen peroxide (R07978, EC 1.17.3.2). Catalysed by xanthine dehydrogenase/oxidase: 127933610, 127976496.
* 7-Methylxanthine => 7-Methyluric acid. 7-Methylxanthine + Oxygen + H2O <=> 7-Methyluric acid + Hydrogen peroxide (R07979, EC 1.17.3.2). Catalysed by xanthine dehydrogenase/oxidase: 127933610, 127976496.

Compounds on the reference map, across all species:
Glyoxylate; Xanthine; Xanthosine; Theophylline; Theobromine; Caffeine; 1,7-Dimethylxanthine; 7-Methylxanthosine; 7-Methylxanthine; 7-Methyluric acid; 1,7-Dimethyluric acid; 3-Methylxanthine; 1-Methylxanthine; 1-Methyluric acid; 3,7-Dimethyluric acid; 1,3,7-Trimethyluric acid; 3,6,8-Trimethylallantoin; N-Methylurea; N,N'-Dimethylurea; 5-Acetylamino-6-formylamino-3-methyluracil; 5-Acetylamino-6-amino-3-methyluracil; 1,3,7-Trimethyl-5-hydroxyisourate

The pathway described above: Caffeine metabolism - Carassius gibelio (silver crucian carp)
KEGG pathway cgib00232
Class: Metabolism > Biosynthesis of other secondary metabolites

Related pathways:
* Purine metabolism; Glyoxylate and dicarboxylate metabolism
